MapMan bin: RNA processing > RNA surveillance > mRNA deadenylation-dependent decay > mRNA deadenylation > CCR4-NOT complex > deadenylase component CCR4
Species: Medicago truncatula
Database: MapMan bin assignment (PLAZA 5.0)
Identifier: 16.4.2.1.2.1
Parent bin: RNA processing > RNA surveillance > mRNA deadenylation-dependent decay > mRNA deadenylation > CCR4-NOT complex

Genes assigned to this bin (4):
Medtr1g054535, Medtr1g054545, Medtr1g054605, Medtr7g107240
